Citric acid cycle in Fusobacterium nucleatum subsp polymorphum ATCC 10953
Subsystem of AGORA2 Fusobacterium nucleatum subsp polymorphum ATCC 10953, a genome-scale metabolic model of Fusobacterium nucleatum subsp polymorphum ATCC 10953, version 2.01. It holds 14 reactions and 11 genes.

- FADH2 + Ubiquinone-8 <-> FAD + Ubiquinol-8 in the cytosol. succinate dehyrdogenase (EC 1.3.99.1), no gene assigned.
- Citrate <-> Isocitrate in the cytosol. Aconitase (EC 4.2.1.3), encoded by 393480.8.2054_2.peg or 393480.8.2182_4.peg.
- Isocitrate + NAD+ <-> 2-Oxoglutarate + CO2 + NADH in the cytosol. isocitrate dehydrogenase NAD (EC 1.1.1.41), encoded by 393480.8.2056_8.peg.
- Isocitrate + NADP+ -> 2-Oxoglutarate + CO2 + NADPH in the cytosol. Isocitrate Dehydrogenase (NADP) (EC 1.1.1.42), no gene assigned.
- Citrate -> Acetate + Oxaloacetate in the cytosol. Citrate Lyase (EC 4.1.3.6), encoded by FNP_RS00250 or FNP_RS00245 or (FNP_RS00255 or FNP_RS07950).
- Acetyl-CoA + H2O + Oxaloacetate -> Citrate + CoA + H+ in the cytosol. citrate synthase (EC 2.3.3.1, 2.3.3.16, 2.3.3.3), no gene assigned.
- L-malate + NAD+ <-> H+ + NADH + Oxaloacetate in the cytosol. Malate Dehydrogenase (EC 1.1.1.299, 1.1.1.37), no gene assigned.
- ITP(3-) + Oxaloacetate -> CO2 + IDP(3-) + Phosphoenolpyruvate in the cytosol. ITP oxaloacetate carboxy lyase adding ITP phosphoenolpyruvate forming, irreversible, encoded by FNP_RS03230.
- ATP + Oxaloacetate -> ADP + CO2 + Phosphoenolpyruvate in the cytosol. phosphoenolpyruvate carboxykinase (EC 4.1.1.49), encoded by 393480.8.316_20.peg.
- Fumarate + Ubiquinol-8 -> Ubiquinone-8 + Succinate in the cytosol. fumarate reductase (EC 1.3.99.1), no gene assigned.
- FAD + Succinate <-> FADH2 + Fumarate in the cytosol. succinate dehydrogenase (EC 1.3.5.2), encoded by FNP_RS09130.
- Fumarate + H2O <-> L-malate in the cytosol. Fumarase (EC 4.2.1.2), no gene assigned.
- L-malate + NAD+ -> CO2 + NADH + Pyruvate in the cytosol. malic enzyme (NAD) (EC 1.1.1.38), encoded by FNP_RS06990.
- Ubiquinone-8 + Succinate -> Fumarate + Ubiquinol-8 in the cytosol. succinate dehydrogenase (irreversible) (EC 1.3.5.2), no gene assigned.

Genes: 393480.8.2054_2.peg, 393480.8.2182_4.peg, FNP_RS00250, FNP_RS00245, FNP_RS00255, FNP_RS07950, 393480.8.2056_8.peg, FNP_RS06990, FNP_RS03230, 393480.8.316_20.peg, FNP_RS09130